PpGpp biosynthesis in Pseudomonas kribbensis

Class: Purine metabolism. Proteins placed by automatic annotation (unreviewed entries).

Sub-pathway: ppGpp from GDP
Step 1 of 1: guanosine-3',5'-bis(diphosphate) 3'-diphosphatase (EC 3.1.7.2). Genes: DLD99_28185 (A0A345RY34)
  guanosine 3',5'-bis(diphosphate) + H2O = GDP + diphosphate + H(+) [RHEA:14253]
